Calvin cycle in Methylobacterium oryzihabitans

Class: Carbohydrate biosynthesis. Proteins placed by automatic annotation (unreviewed entries).

Member: fructose-bisphosphate aldolase (EC 4.1.2.13). Genes: EOE48_15660 (A0A3S2VTC0)
  beta-D-fructose 1,6-bisphosphate = D-glyceraldehyde 3-phosphate + dihydroxyacetone phosphate [RHEA:14729]
